Thiamine diphosphate biosynthesis in Paenibacillus glucanolyticus

Class: Cofactor biosynthesis. Proteins placed by automatic annotation (unreviewed entries).

Sub-pathway: 4-methyl-5-(2-phosphoethyl)-thiazole from 5-(2-hydroxyethyl)-4-methylthiazole
Step 1 of 1: hydroxyethylthiazole kinase (EC 2.7.1.50). Genes: thiM (AWU65_14965, A0A163KCF6)
  5-(2-hydroxyethyl)-4-methylthiazole + ATP = 4-methyl-5-(2-phosphooxyethyl)-thiazole + ADP + H(+) [RHEA:24212]

Sub-pathway: thiamine phosphate from 4-amino-2-methyl-5-diphosphomethylpyrimidine and 4-methyl-5-(2-phosphoethyl)-thiazole
Step 1 of 1: thiamine phosphate synthase (EC 2.5.1.3). Genes: thiE (AWU65_14975, A0A163KCI6)
  4-methyl-5-(2-phosphooxyethyl)-thiazole + 4-amino-2-methyl-5-(diphosphooxymethyl)pyrimidine + H(+) = thiamine phosphate + diphosphate [RHEA:22328]
  2-[(2R,5Z)-2-carboxy-4-methylthiazol-5(2H)-ylidene]ethyl phosphate + 4-amino-2-methyl-5-(diphosphooxymethyl)pyrimidine + 2 H(+) = thiamine phosphate + CO2 + diphosphate [RHEA:47844]
  2-(2-carboxy-4-methylthiazol-5-yl)ethyl phosphate + 4-amino-2-methyl-5-(diphosphooxymethyl)pyrimidine + 2 H(+) = thiamine phosphate + CO2 + diphosphate [RHEA:47848]
Step 1 of 1: thiamine phosphate synthase (EC 2.5.1.3). Genes: thiE (AWU65_15955, A0A163KKQ7)
  2-[(2R,5Z)-2-carboxy-4-methylthiazol-5(2H)-ylidene]ethyl phosphate + 4-amino-2-methyl-5-(diphosphooxymethyl)pyrimidine + 2 H(+) = thiamine phosphate + CO2 + diphosphate [RHEA:47844]
  4-methyl-5-(2-phosphooxyethyl)-thiazole + 4-amino-2-methyl-5-(diphosphooxymethyl)pyrimidine + H(+) = thiamine phosphate + diphosphate [RHEA:22328]
  2-(2-carboxy-4-methylthiazol-5-yl)ethyl phosphate + 4-amino-2-methyl-5-(diphosphooxymethyl)pyrimidine + 2 H(+) = thiamine phosphate + CO2 + diphosphate [RHEA:47848]

Not placed at a step:
Member: glycine oxidase (EC 1.4.3.19). Genes: AWU65_15970 (A0A163KKT0)
  glycine + O2 + H2O = glyoxylate + H2O2 + NH4(+) [RHEA:11532]
Member: tRNA uracil 4-sulfurtransferase (EC 2.8.1.4). Genes: thiI (AWU65_18065, A0A163L044)
  [ThiI sulfur-carrier protein]-S-sulfanyl-L-cysteine + a uridine in tRNA + 2 reduced [2Fe-2S]-[ferredoxin] + ATP + H(+) = [ThiI sulfur-carrier protein]-L-cysteine + a 4-thiouridine in tRNA + 2 oxidized [2Fe-2S]-[ferredoxin] + AMP + diphosphate [RHEA:24176]
  [ThiS sulfur-carrier protein]-C-terminal Gly-Gly-AMP + S-sulfanyl-L-cysteinyl-[cysteine desulfurase] + AH2 = [ThiS sulfur-carrier protein]-C-terminal-Gly-aminoethanethioate + L-cysteinyl-[cysteine desulfurase] + A + AMP + 2 H(+) [RHEA:43340]
Member: thiazole synthase (EC 2.8.1.10). Genes: thiG (AWU65_15965, A0A163MIW5)
  [ThiS sulfur-carrier protein]-C-terminal-Gly-aminoethanethioate + 2-iminoacetate + 1-deoxy-D-xylulose 5-phosphate = [ThiS sulfur-carrier protein]-C-terminal Gly-Gly + 2-[(2R,5Z)-2-carboxy-4-methylthiazol-5(2H)-ylidene]ethyl phosphate + 2 H2O + H(+) [RHEA:26297]
Member: aminopyrimidine aminohydrolase (EC 3.5.99.2). Genes: AWU65_14960 (A0A162EKW1)
  4-amino-5-aminomethyl-2-methylpyrimidine + H2O = 4-amino-5-hydroxymethyl-2-methylpyrimidine + NH4(+) [RHEA:31799]
  thiamine + H2O = 5-(2-hydroxyethyl)-4-methylthiazole + 4-amino-5-hydroxymethyl-2-methylpyrimidine + H(+) [RHEA:17509]
